Siroheme biosynthesis in Geodermatophilus tzadiensis

Class: Porphyrin-containing compound metabolism. Proteins placed by automatic annotation (unreviewed entries).

Sub-pathway: sirohydrochlorin from precorrin-2
Step 1 of 1: precorrin-2 dehydrogenase (EC 1.3.1.76). Genes: LY71_110150 (A0A2T0TRW3)
  precorrin-2 + NAD(+) = sirohydrochlorin + NADH + 2 H(+) [RHEA:15613]
